L-threonine biosynthesis in Algoriphagus aquimarinus

Class: Amino-acid biosynthesis. Proteins placed by automatic annotation (unreviewed entries).

Sub-pathway: L-threonine from L-aspartate
Step 1 of 5: aspartate kinase (EC 2.7.2.4). Genes: SAMN04489723_11344 (A0A1I1BEY4), SAMN04489723_11223 (A0A1I1BFE2)
  L-aspartate + ATP = 4-phospho-L-aspartate + ADP [RHEA:23776]
Step 1 of 5: aspartate kinase (EC 2.7.2.4); homoserine dehydrogenase (EC 1.1.1.3). Genes: SAMN04489723_11232 (A0A1I1BFL5)
  L-aspartate + ATP = 4-phospho-L-aspartate + ADP [RHEA:23776]
  L-homoserine + NAD(+) = L-aspartate 4-semialdehyde + NADH + H(+) [RHEA:15757]
  L-homoserine + NADP(+) = L-aspartate 4-semialdehyde + NADPH + H(+) [RHEA:15761]
Step 2 of 5: aspartate-semialdehyde dehydrogenase (EC 1.2.1.11). Genes: asd (SAMN04489723_112112, A0A1I1BCP9)
  L-aspartate 4-semialdehyde + phosphate + NADP(+) = 4-phospho-L-aspartate + NADPH + H(+) [RHEA:24284]
Step 4 of 5: homoserine kinase (EC 2.7.1.39). Genes: thrB (SAMN04489723_11231, A0A1I1BFK5)
  L-homoserine + ATP = O-phospho-L-homoserine + ADP + H(+) [RHEA:13985]
Step 5 of 5: threonine synthase (EC 4.2.3.1). Genes: SAMN04489723_11230 (A0A1I1BA75)
  O-phospho-L-homoserine + H2O = L-threonine + phosphate [RHEA:10840]
